Redox homeostasis > ascorbate-based redox regulation > ascorbate metabolism > L-galactose biosynthesis pathway > GDP-D-mannose pyrophosphorylase (VTC1)
Cucumis sativus L., MapMan bin assignment (PLAZA 5.0)

Identifier: 10.5.6.1.3
Parent bin: Redox homeostasis > ascorbate-based redox regulation > ascorbate metabolism > L-galactose biosynthesis pathway

Genes assigned to this bin (1):
- CsaV3_6G001370
